Metabolism

Organism: Gallus gallus
Source: Reactome R-GGA-1430728; GO: metabolic process (GO:0008152)

Inferred computationally, by protein orthology, from the curated human pathway; names of forms and residue numbers follow that pathway's proteins.

Child pathways:
- Nucleotide metabolism
- Inositol phosphate metabolism
- Mitochondrial iron-sulfur cluster biogenesis
- Reversible hydration of carbon dioxide
- Pyrophosphate hydrolysis
- Biological oxidations
- Metabolism of nitric oxide: NOS3 activation and regulation
- Metabolism of lipids
- Amino acid and derivative metabolism
- Porphyrin metabolism
- Integration of energy metabolism
- Aerobic respiration and respiratory electron transport
- Carbohydrate metabolism
- Metabolism of vitamins and cofactors

Participating genes (sub-pathways included) (1456): A0A1L1RQ94, A0A3Q3AUQ1, A0A8V0X6H6, A0A8V0X6I2, A0A8V0X7U8, A0A8V0ZCC3, A0A8V0ZUL9, A4GALT, AAAS, AACS, AADAT, AANAT, AASDHPPT, AASS, ABCB11, ABCC1, ABCC2, ABCC3, ABCC5, ABCC8, ABCD4, ABHD10, ABHD3, ACAA1, ACAA2, ACACA, ACACB, ACAD11, ACAD8, ACAD9, ACADL, ACADSB, ACAN, ACAT1, ACAT2, ACBD4, ACBD5, ACBD6, ACBD7, ACER1, ACER2, ACER3, ACKR2, ACLY, ACO1, ACOT11, ACOT12, ACOT13, ACOT2, ACOT7, ACOT8, ACOT9, ACOX1, ACOX2, ACOX3, ACP5, ACSBG1, ACSF2, ACSL1, ACSL3, ACSL4, ACSL5, ACSL6, ACSM3, ACSM4, ACSM5, ACSS1A, ACSS2, ACSS3, ACY1, ADA, ADAL, ADH1, ADH6, ADHFE1, ADI1, ADIPOQ, ADIPOR1, ADK, ADO, ADPGK, ADPRM, ADRA2A, ADRA2C, ADRM1, ADSL, ADSS1, ADSS2, AFP, AGK, AGL, AGMAT, AGMO, AGPAT2, AGPAT3, AGPAT4, AGPAT5, AGPS, AGXT, AGXT2, AHCY, AHR1A, AHRR, AK1, AK2, AK4, AK5, AK6, AK7, AK8, AK9, AKR1A1, AKR1B1, AKR1B10, AKR1D1, AKR1E2, AKR7A2, ALAD, ALAS1, ALB, ALDH18A1, ALDH1A1, ALDH1L2, ALDH2, ALDH3A2, ALDH3B1, ALDH3B2, ALDH4A1, ALDH6A1, ALDH7A1, ALDH9A1, ALDOB, ALDOC, ALOX15B, ALOX5, ALOX5AP, ALPI, AMACR, AMDHD1, AMPD1, AMPD2, AMPD3, AMT, AOC1, AOC3, AOX1, APOA1, APOA1BP, APOA4, APOB, APRT, ARF3, ARG2, ARMC8, ARNT, ARNT2, ARSA, ARSB, ARSD, ARSG, ARSH, ARSI, ARSJ, ARSK, ARV1, AS3MT, ASAH1, ASL, ASMT, ASNS, ASPA, ASPG, ASRGL1, ASS1, ATIC, ATP5B, ATP5C1, ATP5D, ATP5F1AZ, ATP5G1, ATP5G2, ATP5G3, ATP5H, ATP5I, ATP5J, ATP5J2, ATP5L, ATP5O, ATP5PB, ATP5S, AUH, AWAT1, AZIN1, AZIN2, B3GALNT1, B3GALT1, B3GALT2, B3GALT5, B3GALT6, B3GAT1, B3GAT2, B3GAT3, B3GNT3, B3GNT4, B3GNT5, B3GNT7, B4GALT1, B4GALT2, B4GALT3, B4GALT4, B4GALT5, B4GALT6, B4GALT7, BAAT, BBOX1, BCAN, BCAT1, BCKDHA, BCKDHB, BCKDK, BCO1, BCO2, BDH1A, BDH2, BHMT2, BLVRA, BMX, BPGM, BPHL, BPNT1, BST1, BTD, C14orf2, CA12, CA13, CA14, CA2, CA3, CA4, CA5A, CA6, CA7, CA9, CACNA1C, CACNA1D, CACNA1E, CACNA2D2, CACNB2, CAD, CARNMT1, CARNS1, CAV1, CBLIF, CBR3, CBR4, CD36, CD38, CD44, CDA, CDO1, CDS1, CDS2, CEMIP, CEPT1, CERK, CERS1, CERS2, CERS3, CERS4, CERS5, CERS6, CES1L1, CGA, CH25H, CHAC1, CHAC2, CHAT, CHDH, CHKA, CHP1, CHPF, CHPF2, CHPT1, CHST1, CHST11, CHST12, CHST13, CHST14, CHST15, CHST2, CHST3, CHST6, CHST7, CHST9, CHSY1, CHSY3, CIDEA, CIDEC, CKB, CKMT1B, CKMT2, CLPS, CMBL, CMPK1, CNDP2, COASY, COMT, COQ10A, COQ10B, COQ2, COQ3, COQ4, COQ5, COQ6, COQ7, COQ8A, COQ9, COX1, COX15, COX18, COX20, COX4I1, COX5A, COX5B, COX6A1, COX6C, COX7A2, COX7A2L, COX7B, COX7C, CPNE1, CPNE3, CPNE7, CPOX, CPS1, CPT1A, CPT2, CRAT, CRLS1, CROT, CRYL1, CRYM, CS, CSGALNACT1, CSGALNACT2, CSPG5, CTH, CTPS1, CTPS2, CTSL, CYB5A, CYB5B, CYC, CYGB, CYLY, CYP11A1, CYP17A1, CYP19A1, CYP1B1, CYP21A1, CYP26A1, CYP26B1, CYP26C1, CYP2C18, CYP2C18L, CYP2C23b, CYP2D6, CYP2J23, CYP2R1, CYP2U1, CYP2W1, CYP39A1, CYP3A5, CYP46A1, CYP4A22, CYP4F11, CYP4V2, CYP51A1, CYP7A1, CYP7B1, CYTB, D2HGDH, DAO, DBH, DBI, DBT, DCAKD, DCN, DCT, DCTD, DDAH1, DDC, DDHD1, DDHD2, DECR1, DECR2, DEGS1, DEGS2, DEK, DER, DERA, DGAT2, DGUOK, DHCR24, DHCR7, DHFR, DHODH, DHRS7B, DHTKD1, DIO1, DIO2, DIO3, DLAT, DLD, DLST, DMGDH, DPEP1, DPEP2, DPYD, DPYS, DSE, DSEL, DTYMK, DUOX1, DUOXA1L, DUOXA2, DUT, ECHS1, ECI1, ECI2, EHHADH, ELOVL1, ELOVL2, ELOVL3, ELOVL5, ELOVL7, ENO1, ENO2, ENO4, ENOPH1, ENPP1, ENPP6, ENPP7, ENTPD1, ENTPD2, ENTPD3, ENTPD4, ENTPD5, ENTPD6, ENTPD7, ENTPD8, EPHX1L, EPHX2, ESD, ETNK1, ETNK2, ETNPPL, EXTL2, EXTL3, FA2H, FAAH2, FABP2, FABP3, FABP4, FABP5, FABP6, FABP7, FABP9, FADS1, FADS2, FAH, FAHD1, FAM20B, FAR1, FAR2, FASN, FBP1, FBP2, FDFT1, FDPS, FDX1, FDXR, FECH, FH, FIG4, FLAD1, FMO3, FMOD, FOLH1, FOLR1, FOLR3, FPGS, FTCD, FUT4, FUT6, FUT7, FUT9, FXN, FXR, G6PC, G6PC2, G6PC3, GAA, GADL1, GAL3ST1, GALC, GALE, GALK1, GALM, GALNS, GALT, GAMT, GAPDH, GART, GATM, GBA2, GBE1, GC, GCDH, GCG, GCGR, GCH1, GCHFR, GCK, GCLC, GCLM, GCSH, GDA, GDE1, GGCT, GGPS1, GGT2, GGT5, GGT7, GID8, GK2, GLA, GLB1, GLB1L, GLB1L2, GLDC, GLO1, GLRX, GLS2, GLUD2, GLUL, GLYCTK, GM2A, GMPR2, GMPS, GNA11, GNA14, GNMT, GNPAT, GNPDA2, GNS, GOT1, GOT2, GPAM, GPAT2, GPAT3, GPAT4, GPC1, GPC3, GPC4, GPC5, GPC6, GPD1, GPD1L, GPD2, GPHN, GPI, GPT2, GPX1, GPX2, GPX4, GRHPR, GSR, GSS, GSTA2, GSTA3, GSTA4, GSTK1, GSTO2, GSTT1, GSTT1L, GSTZ1, GUK1, GUSB, GYG1, GYG2, GYS2, HAAO, HACD1, HACD2, HACD3, HACD4, HACL1, HADH, HADHA, HADHB, HAGH, HAL, HAO1, HAO2, HAS2, HAS3, HCCS, HDAC3, HDC, HEXA, HEXB, HGD, HIBADH, HIBCH, HK1, HK2, HK3, HKDC1, HLCS, HMBS, HMGCL, HMGCLL1, HMGCR, HMGCS1, HMGCS2, HMMR, HMOX1, HMOX2, HOGA1, HPD, HPDL, HPGD, HPGDS, HPSE, HPSE2, HS2ST1, HS3ST1, HS3ST2, HS3ST3A1, HS3ST3B1L, HS3ST4, HS3ST5, HS3ST6, HS6ST1, HS6ST2, HS6ST3, HSCB, HSD11B1A, HSD11B2, HSD17B1, HSD17B10, HSD17B11, HSD17B12, HSD17B2, HSD17B3, HSD17B4, HSD17B7, HSP90AB1, HSPA9, HYAL1, HYAL2, HYAL3, IDH1, IDH2, IDI2, IDO2, IDS, IDUA, IMPA1, IMPA2, IMPDH2, INPP1, INPP4A, INPP4B, INPP5A, INPP5B, INPP5D, INPP5E, INPP5F, INPP5J, INPP5K, INPPL1B, IP6K1, IP6K2, IP6K3, IPPK, ISCA1, ISCA2, ISCU, ISYNA1, ITPA, ITPK1, ITPR1, ITPR2, ITPR3, IVD, IYD, KCNB1, KCNC2, KCNG2, KCNJ11, KCNS3, KDSR, KERA, KMO, KPNB1, KYAT1, KYNU, L2HGDH, LBR, LCLAT1, LDHA, LDHB, LHPP, LIPH, LIPI, LMBRD1, LOC107049269, LOC107050029, LOC107050147, LOC107050163, LOC107050229, LOC107050492, LOC107050964, LOC107051217, LOC107056139, LOC107057318, LOC112533497, LOC121106957, LOC121108229, LOC121108888, LOC121108947, LOC121109235, LOC395611, LOC418170, LOC427400, LOC430303, LOC769841, LOC769866, LOC771362, LOC776067, LPCAT1, LPCAT2, LPCAT3, LPGAT1, LPIN1, LPIN2, LRAT, LSS, LTA4H, LTC4S, LUM, LYRM4, LYRM7, LYVE1, LYZ, M6PR, MAEA, MAN2B2, MAN2C1, MANBA, MAOA, MAPKAPK2, MAT1A, MAT2B, MAT2L2, MBOAT1, MBTPS1, MBTPS2, MCAT, MCCC1, MCCC2, MCEE, MDH2, ME1, ME3, MECR, MFSD2A, MFSD2B, MGLL, MGST1, MGST2, MGST3, MID1IP1, MIGA1, MIGA2, MINPP1, MIOX, MKLN1, MLYCD, MMAA, MMAB, MMACHC, MMADHC, MOCOS, MOCS1, MOCS3, MOGAT1, MOGAT2, MORC1, MPST, MRI1, MRPS36, MSMO1, MT-ATP6, MT-CO2, MT-CO3, MT-ND1, MT-ND3, MT-ND4, MT-ND6, MTAP, MTARC1, MTHFD1, MTHFD1L, MTHFD2, MTHFD2L, MTHFR, MTHFS, MTM1, MTMR1, MTMR12, MTMR14, MTMR2, MTMR3, MTMR4, MTMR6, MTMR7, MTMR8, MTMR9, MTR, MTRR, MUT, MVD, MVK, NAALAD2, NADK, NADK2, NADSYN1, NAGLU, NAMPTP1, NAPRT, NAT, NAT8L, NAXD, NCAN, NCOA2, NCOR1, NCOR2, ND2, ND5, NDC1, NDST1, NDST2, NDST3, NDST4, NDUFA10, NDUFA11, NDUFA12, NDUFA13, NDUFA2, NDUFA4, NDUFA5, NDUFA8, NDUFA9, NDUFAB1, NDUFAF1, NDUFAF2, NDUFAF4, NDUFAF5, NDUFAF6, NDUFAF7, NDUFAF8, NDUFB10, NDUFB11, NDUFB2, NDUFB3, NDUFB4, NDUFB5, NDUFB6, NDUFB9, NDUFC2, NDUFS1, NDUFS2, NDUFS3, NDUFS4, NDUFS5, NDUFS6, NDUFS7, NDUFS8, NDUFV1, NDUFV2, NDUFV3, NEK1, NEU2, NEU4, NFS1, NHE1, NME2, NME6, NMNAT1, NMNAT2, NMNAT3, NMRAL1, NMRK1, NMRK2, NNT, NQO1, NQO2, NSDHL, NT5C1A, NT5C1B, NT5C2, NT5C3A, NT5E, NT5M, NUBPL, NUDT1, NUDT12, NUDT13, NUDT15, NUDT19, NUDT3, NUDT4, NUDT5, NUDT9, NUP107, NUP133, NUP153, NUP155, NUP160, NUP188, NUP205, NUP210, NUP214, NUP35, NUP37, NUP42, NUP43, NUP50, NUP54, NUP62CL, NUP85, NUP88, NUP93, NUP98, OAZ1, OAZ2, OCA2, OCRL, ODC, OGDH, OGN, OMD, ORMDL1, ORMDL2, ORMDL3, OSBP, OSBPL10, OSBPL1A, OSBPL2, OSBPL3, OSBPL5, OSBPL6, OSBPL7, OSBPL8, OSBPL9, OTC, PAH, PAICS, PANK2, PANK4, PAOX, PAPSS1, PAPSS2, PCCA, PCCB, PCK1, PCK2, PCTP, PCYT1A, PCYT1B, PCYT2, PDHA2, PDHB, PDHX, PDK1, PDK3, PDK4, PDP1, PDP2, PDPR, PDSS1, PDSS2, PDXK, PDZD11, PECR, PEMT, PFKFB1, PFKFB2, PFKFB3, PFKFB4, PFKL, PFKM, PFKP, PGAM1, PGAM5, PGD, PGK2, PGLS, PGM1, PGM2, PGM2L1, PGP, PHGDH, PHOSPHO1, PHYH, PHYKPL, PI4K2A, PI4K2B, PI4KA, PI4KB, PIAS4, PIK3C2A, PIK3C2B, PIK3C2G, PIK3C3, PIK3CA, PIK3CD, PIK3CG, PIK3R1, PIK3R2, PIK3R3, PIK3R4, PIK3R5, PIK3R6, PIKFYVE, PIP4K2A, PIP4K2B, PIP4K2C, PIP4P1, PIP5K1A, PIP5K1B, PIP5K1C, PIPOX, PITPNB, PITPNM1, PITPNM2, PITPNM3, PKLR, PLA1A, PLA2G10L, PLA2G12A, PLA2G15, PLA2G1BL, PLA2G2A, PLA2G2E, PLA2G3, PLA2G4A, PLA2G4B, PLA2G4EL2, PLA2G4F, PLA2G5, PLA2G6, PLA2R1, PLB1, PLBD1, PLCB1, PLCB2, PLCB4, PLCD1, PLCD3, PLCD4, PLCE1, PLCG1, PLCG2, PLCH1, PLCH2, PLCZ1, PLD1, PLD4, PLD6, PLEKHA1, PLEKHA2, PLIN4, PLPP1, PLPP2, PLPP3, PM20D1, PMVK, PNAT10, PNAT3, PNLIPRP1, PNMT, PNPLA2, PNPLA3, PNPLA4, PNPLA6, PNPLA8, PNPO, PODXL2, POM121C, POMC, PON1, PPA1, PPA2, PPARA, PPARD, PPAT, PPCDC, PPCS, PPIP5K1, PPIP5K2, PPM1K, PPOX, PPP1R3C, PPT1, PRELP, PRKACB, PRKAR1A, PRKAR1B, PRKAR2A, PRKAR2B, PRKG2, PRODH, PRODH2, PRPS1L1, PRR29, PSAP, PSAT1, PSMA1, PSMA2, PSMA4, PSMA5, PSMA6, PSMA7, PSMB1, PSMB4, PSMC1, PSMC3, PSMC5, PSMC6, PSMD1, PSMD11, PSMD12, PSMD13, PSMD14, PSMD2, PSMD3, PSMD6, PSMD7, PSMD8, PSPH, PTDSS1, PTDSS2, PTEN, PTGDS, PTGES, PTGES2, PTGES3, PTGS1, PTGS2, PTPN13, PTS, PUDP, PXYLP1, PYCR1, PYCRL, PYGL, PYURF, QDPR, QPRT, RAE1, RAN, RANBP9, RAP1A, RAPGEF3, RAPGEF4, RBKS, RBP1, RBP2, RBP4, RCJMB04_10d12, RCJMB04_12o19, RCJMB04_13b11, RCJMB04_13k21, RCJMB04_14f19, RCJMB04_15e3, RCJMB04_19n23, RCJMB04_1a14, RCJMB04_1m2, RCJMB04_1n4, RCJMB04_21f9, RCJMB04_23b22, RCJMB04_27h20, RCJMB04_2a16, RCJMB04_2e16, RCJMB04_2j13, RCJMB04_6b22, RCJMB04_7a23, RCJMB04_7j20, RDH11, RFK, RIDA, RIMKLB, RMND5A, RNLS, RPEL1, RPIA, RPP14, RPS27A, RUFY1, RXRA, SACM1L, SAMHD1, SAT1, SBF1, SC5D, SCAP, SCD, SCD5, SCLY, SCP2, SDC1, SDC2, SDC3, SDC4, SDHA, SDHAF4, SDHB, SDHC, SDHD, SDSL, SEC13, SEH1L, SELENOI, SEPHS3, SERINC1, SERINC2, SERINC3, SERINC4, SERINC5, SERPINA1, SGMS1, SGMS2, SGPL1, SGPP2, SGSH, SHMT1, SHPK, SIN3A, SIN3B, SIRT3, SIRT4, SIRT5, SLC10A1, SLC10A2, SLC17A5, SLC19A1, SLC19A2, SLC22A13, SLC22A4, SLC22A5, SLC23A1, SLC25A10, SLC25A12, SLC25A13, SLC25A14, SLC25A15, SLC25A16, SLC25A17, SLC25A19, SLC25A20, SLC25A21, SLC25A22, SLC25A32, SLC25A42, SLC25A51, SLC26A1, SLC26A11, SLC26A2, SLC27A2, SLC2A1, SLC2A14, SLC2A2, SLC35B2, SLC35B3, SLC35D1, SLC35D2, SLC36A4, SLC37A1, SLC37A4, SLC44A1, SLC44A3, SLC44A5, SLC45A2, SLC46A1, SLC51A, SLC52A3, SLC5A5, SLC5A6, SLC5A8, SLCO1A2, SLCO1B3, SLCO2B1, SMOX, SMPD1, SMPD2, SMPD3, SMPD4, SMS, SORD, SPAM1, SPCS2, SPHK1, SPIA3, SPIA4, SPIA5, SPIA9, SPNS2, SPR, SPTLC1, SPTLC3, SPTSSA, SPTSSB, SQLE, SRD5A1, SRD5A2, SRD5A3, SREBF1, SREBF2, SRM, SRR, ST3GAL1, ST3GAL2, ST3GAL3, ST3GAL4, ST3GAL5, ST3GAL6, ST6GALNAC5, ST6GALNAC6, ST8SIA5, STAB2, STAR, STARD3, STARD3NL, STARD4, STARD5, STS, SUCLA2, SUCLG1, SUCLG2, SULT1B, SULT1B1, SULT1C, SULT1E1, SULT2B1, SULT4A1, SULT6B1, SUMF1, SUMO2, SUOX, SVCT2, SYNJ1, SYNJ2, TALDO1, TATDN3, TBL1XR1, TBLX1, TBXAS1, TCN2, TDO2, TECRL, TH, THEM4, THRSPB, THT2L, TIMMDC1, TK1, TK2, TKFC, TKT, TMEM126A, TMEM177, TMEM186, TMEM86A, TMLHE, TNFAIP8, TNFAIP8L1, TNFAIP8L3, TPH1, TPH2, TPI1, TPK1, TPO, TPR, TPST1, TPST2, TPTE, TRAP1, TSHB, TSPO, TSPOAP1, TST, TTC19, TTPA, TTRL, TXN, TXN2, TXNDC11, TXNRD1, TYMS, TYR, TYRP1, UBA52, UBE2I, UCK1, UCK2, UCKL1, UCP3, UGCG, UGDH, UGP2, UGT8, UMPS, UPB1, UPP1, UPP2, UQCR10, UQCR11, UQCRB, UQCRC1, UQCRC2, UQCRFS1, UQCRHL, UQCRQ, UROC1, UROD, UROS, UST, UXS1, VAC14, VCAN, VDAC1, VDR, VKORC1, VKORC1L1, VNN2, WDR26, XDH, XYLB, XYLT1, XYLT2, cpsmb7, mboat2